Organism: Asparagus officinalis
Source: MapMan bin assignment (PLAZA 5.0)

Genes assigned to this bin (2):
- evm.TU.AsparagusV1_07.1148.V1.1
- evm.TU.AsparagusV1_02.2244.V1.1

MapMan bin: Cellular respiration > tricarboxylic acid cycle > 2-oxoglutarate dehydrogenase complex > dihydrolipoamide dehydrogenase component E3
Identifier: 2.3.4.3
Parent bin: Cellular respiration > tricarboxylic acid cycle > 2-oxoglutarate dehydrogenase complex
